One subsystem of 2763666.3 (emmamglass/ProbioticsAndWomensHealth), a genome-scale metabolic model of Zhenhengia yiwuensis: 17 reactions and 22 genes.
The model file names no subsystems; reactions are grouped by the subsystem or pathway that their identifiers have in BiGG, VMH, KEGG or MetaCyc, so a group may be only a fragment of its pathway.
Identifiers like lwl:FHG68_12300 are KEGG genes, often of other species, which seem to stand in for this genome's matching genes.

1. Phsophatidyl-L-serine carboxy-lyase, EC 4.1.1.65
   ps_BS + H+ <=> CO2 + Phosphatidylethanolamine  (cytosol)
   Genes: lwl:FHG68_12300

2. S-Adenosyl-L-methionine:phosphatidylethanolamine N-methyltransferase, EC 2.1.1.17
   S-Adenosyl-L-methionine + Phosphatidylethanolamine <=> Phosphatidyl-N-methylethanolamine + S-Adenosyl-homocysteine + H+  (cytosol)
   Genes: kal:KALB_6927

3. S-Adenosyl-L-Methionine:Phosphatidyl-N-Dimethylethanolamine N-Methyltransferase, EC 2.1.1.71
   Phosphatidyl-N-dimethylethanolamine + S-Adenosyl-L-methionine <=> Lecithin + S-Adenosyl-homocysteine + H+  (cytosol)
   Genes: kal:KALB_6927

4. Phosphatidyl-N-Methylethanolamine N-Methyltransferase, EC 2.1.1.71
   S-Adenosyl-L-methionine + Phosphatidyl-N-methylethanolamine <=> S-Adenosyl-homocysteine + H+ + Phosphatidyl-N-dimethylethanolamine  (cytosol)
   Genes: kal:KALB_6927

5. Phosphatidylcholine 2-acylhydrolase, EC 3.1.1.4
   H2O + Lecithin <=> 2-Lysolecithin + H+ + Fatty acid  (cytosol)
   Genes: kim:G3T16_16440

6. Phosphatidylethanolamine 2-acylhydrolase, EC 3.1.1.4
   H2O + Phosphatidylethanolamine <=> L-2-Lysophosphatidylethanolamine + Carboxylic acid + H+  (cytosol)
   Genes: kim:G3T16_16440

7. Glycerophosphodiester phosphodiesterase (Glycerophosphoethanolamine), EC 3.1.4.2, 3.1.4.46
   Glycerophosphoethanolamine + H2O => H+ + Glycerol-3-phosphate + Aminoethanol  (cytosol)
   Genes: bcf:bcf_13095 or euz:DVS28_a5011 or bths:CNY62_10910

8. RXN-6841, EC 1.1.5.3, 1.1.99.5
   FAD + Glycerol-3-phosphate <=> Glycerone-phosphate + FADH2  (cytosol)
   Genes: kcr:Kcr_0297 or thf:MA03_01810 or dtn:DTL3_0443 or pcat:Pcatena_08940

9. 1.1.1.8-RXN, EC 1.1.1.94
   NAD + Glycerol-3-phosphate <=> NADH + H+ + Glycerone-phosphate  (cytosol)
   Genes: pft:JBW_00219 or cle:Clole_2289

10. Glycerol-3-Phosphate Dehydrogenase (Nad(P)+)-(Nadp), EC 1.1.1.94
   NADP + Glycerol-3-phosphate <=> NADPH + H+ + Glycerone-phosphate  (cytosol)
   Genes: pft:JBW_00219 or cle:Clole_2289

11. CDPdiacylglycerol:sn-glycerol-3-phosphate 3-phosphatidyltransferase, EC 2.7.8.5
   Glycerol-3-phosphate + CDP-diacylglycerol <=> Phosphatidylglycerophosphate + CMP + H+  (cytosol)
   Genes: cle:Clole_2160

12. CTP:sn-glycerol-3-phosphate cytidylyltransferase, EC 2.7.7.39
   CTP + Glycerol-3-phosphate <=> PPi + CDPglycerol  (cytosol)

13. Ethanolamine Ammonia-Lyase (Acetaldehyde-Forming), EC 4.3.1.7
   Aminoethanol => NH3 + Acetaldehyde  (cytosol)
   Genes: cew:EKH84_01720 or cle:Clole_4091 or cew:EKH84_01715

14. Sn-Glycero-3-Phosphocholine Glycerophosphohydrolase, EC 3.1.4.2, 3.1.4.46
   Glycerophosphocholine + H2O => Choline + H+ + Glycerol-3-phosphate  (cytosol)
   Genes: bcf:bcf_13095 or euz:DVS28_a5011 or bths:CNY62_10910

15. cardiolipin synthase, EC 2.7.8.-
   2 Phosphatidylglycerol <=> Cardiolipin + Glycerol  (cytosol)
   Genes: cew:EKH84_21730 or csep:CP523_07045 or anr:Ana3638_18280 or cace:CACET_c26490

16. Cdp-Diacylglycerol:Phosphatidylglycerol 3-Phosphatidyltransferase, EC 2.7.8.-
   CDP-diacylglycerol + Phosphatidylglycerol <=> Cardiolipin + CMP + H+  (cytosol)
   Genes: elm:ELI_2356

17. CTP:phosphatidate cytidyltransferase, EC 2.7.7.41
   CTP + 1,2-diacyl-sn-glycerol 3-phosphate <=> PPi + CDP-diacylglycerol  (cytosol)
   Genes: cle:Clole_2422

Genes: kal:KALB_6927, kcr:Kcr_0297, thf:MA03_01810, dtn:DTL3_0443, pcat:Pcatena_08940, pft:JBW_00219, cle:Clole_2289, cew:EKH84_01720, cle:Clole_4091, cew:EKH84_01715, lwl:FHG68_12300, bcf:bcf_13095, euz:DVS28_a5011, bths:CNY62_10910, cew:EKH84_21730, csep:CP523_07045, anr:Ana3638_18280, cace:CACET_c26490, elm:ELI_2356, cle:Clole_2422, cle:Clole_2160, kim:G3T16_16440

Subsystem: Glycerophospholipid metabolism